Protein export - Paracoccus stylophorae
KEGG pathway pstl03060
Organism: Paracoccus stylophorae (Prokaryotes > Bacteria > Alphaproteobacteria > Paracoccus)
Genes are placed on KEGG's reference pathway by orthology. The organism may not use every step.
Class: Genetic Information Processing > Folding, sorting and degradation

Genes
secY (JHW45_07900): preprotein translocase subunit SecY [K03076]
secE (JHW45_15250): preprotein translocase subunit SecE [K03073]
secG (JHW45_13550): preprotein translocase subunit SecG [K03075]
secD (JHW45_09450): protein translocase subunit SecD [K03072]
secF (JHW45_09445): protein translocase subunit SecF [K03074]
yajC (JHW45_09455): preprotein translocase subunit YajC [K03210]
yidC (JHW45_07995): membrane protein insertase YidC [K03217]
secA (JHW45_14795): preprotein translocase subunit SecA [K03070; EC 7.4.2.8]
secB (JHW45_17315): protein-export chaperone SecB [K03071]
ffh (JHW45_04665): signal recognition particle protein [K03106; EC 3.6.5.4]
ffs (JHW45_08640): signal recognition particle sRNA small type [K01983]
ftsY (JHW45_10595): signal recognition particle-docking protein FtsY [K03110]
JHW45_07125: twin-arginine translocase TatA/TatE family subunit [K03116]
tatB (JHW45_07130): twin-arginine translocase subunit TatB [K03117]
tatC (JHW45_07135): twin-arginine translocase subunit TatC [K03118]
lepB (JHW45_03145): signal peptidase I [K03100; EC 3.4.21.89]
lspA (JHW45_06315): signal peptidase II [K03101; EC 3.4.23.36]
lspA (JHW45_10885): signal peptidase II [K03101; EC 3.4.23.36]
lspA (JHW45_12175): signal peptidase II [K03101; EC 3.4.23.36]
JHW45_02600: signal peptidase II [K03101; EC 3.4.23.36]
